Phospholipid metabolism in Heliorestis convoluta

Class: Lipid metabolism. Proteins placed by automatic annotation (unreviewed entries).

Member: acyl phosphate:glycerol-3-phosphate acyltransferase (EC 2.3.1.275). Genes: plsY (FTV88_1685, A0A5Q2MY42)
  an acyl phosphate + sn-glycerol 3-phosphate = a 1-acyl-sn-glycero-3-phosphate + phosphate [RHEA:34075]
Member: phosphate acyltransferase (EC 2.3.1.274). Genes: plsX (FTV88_2014, A0A5Q2N483)
  a fatty acyl-[ACP] + phosphate = an acyl phosphate + holo-[ACP] [RHEA:42292]
